Organism: Niastella populi. Proteins placed by automatic annotation (unreviewed entries).

Sub-pathway: D-xylulose 5-phosphate from L-arabinose (bacterial route)
Step 1 of 3: L-arabinose isomerase (EC 5.3.1.4). Genes: araA (A4R26_16630, A0A1V9FZ26)
  beta-L-arabinopyranose = L-ribulose [RHEA:14821]
Step 2 of 3: ribulokinase (EC 2.7.1.16). Genes: araB (A4R26_16620, A0A1V9FZ02)
  L-ribulose + ATP = L-ribulose 5-phosphate + ADP + H(+) [RHEA:22072]
  D-ribulose + ATP = D-ribulose 5-phosphate + ADP + H(+) [RHEA:17601]

Pathway: L-arabinose degradation via L-ribulose (carbohydrate degradation) in Niastella populi.
